Lysine biosynthesis in uncultured Gellertiella

Genome GCF_963457605.1 (Alphaproteobacteria); 11 of 12 orthologous groups present.

- MetL1, Aspartate kinase (COG0527; EC 2.7.2.4): R2K59_RS08570 (WP_316656457.1, 424 aa)
- Asd, Aspartate-semialdehyde dehydrogenase (COG0136; EC 1.2.1.11): R2K59_RS10380 (WP_316650951.1, 344 aa)
- DapA, 4-hydroxy-tetrahydrodipicolinate synthase (COG0329; EC 4.3.3.7): R2K59_RS00580 (WP_316650449.1, 320 aa), R2K59_RS17160 (WP_316653388.1, 294 aa)
- DapB, 4-hydroxy-tetrahydrodipicolinate reductase (COG0289; EC 1.17.1.8): R2K59_RS11605 (WP_316651369.1, 274 aa)
- DapD, Tetrahydrodipicolinate N-succinyltransferase (COG2171; EC 2.3.1.117): R2K59_RS13185 (WP_316651980.1, 285 aa)
- AbgB, N-acetyldiaminopimelate deacetylase (COG1473; EC 3.5.1.47): R2K59_RS00800 (WP_316650538.1, 530 aa), R2K59_RS08830 (WP_316656555.1, 388 aa), R2K59_RS09935 (WP_316650787.1, 387 aa)
- DapF, Diaminopimelate epimerase (COG0253; EC 5.1.1.7): R2K59_RS09540 (WP_316656808.1, 299 aa)
- LysA, Diaminopimelate decarboxylase (COG0019; EC 4.1.1.20): R2K59_RS00530 (WP_316650426.1, 453 aa), R2K59_RS03610 (WP_316654788.1, 429 aa), R2K59_RS06835 (WP_316655823.1, 377 aa), R2K59_RS08665 (WP_316656501.1, 422 aa)
- ARO8, 2-aminoadipate aminotransferase (COG1167; EC 2.6.1.39): R2K59_RS02350 (WP_316654363.1, 473 aa), R2K59_RS03785 (WP_316656929.1, 408 aa), R2K59_RS16430 (WP_316657147.1, 477 aa)
- LysX, LysW-2-aminoadipate ligase (COG0189; EC 6.3.2.43): R2K59_RS12740 (WP_316651797.1, 315 aa)
- Saccharopine reductase, EC 1.5.1.10 (COG1748): R2K59_RS12905 (WP_316651864.1, 352 aa)
Not found in this genome: Lys2b (COG3320)
